Organism: Phaeodactylibacter xiamenensis. Proteins placed by automatic annotation (unreviewed entries).

Sub-pathway: D-xylulose 5-phosphate from L-arabinose (bacterial route)
Step 1 of 3: L-arabinose isomerase (EC 5.3.1.4). Genes: araA (IX84_03110, A0A098SCG1)
  beta-L-arabinopyranose = L-ribulose [RHEA:14821]
Step 2 of 3: ribulokinase (EC 2.7.1.16). Genes: araB (IX84_03120, A0A098SB45)
  D-ribulose + ATP = D-ribulose 5-phosphate + ADP + H(+) [RHEA:17601]
  L-ribulose + ATP = L-ribulose 5-phosphate + ADP + H(+) [RHEA:22072]

Pathway: L-arabinose degradation via L-ribulose (carbohydrate degradation) in Phaeodactylibacter xiamenensis.
